Pyruvate fermentation to lactate in Microbacterium marinum

Class: Fermentation. Proteins placed by automatic annotation (unreviewed entries).

Sub-pathway: (S)-lactate from pyruvate
Step 1 of 1: L-lactate dehydrogenase (EC 1.1.1.27). Genes: ldh (BKA24_000007, A0A7W7BPJ6)
  (S)-lactate + NAD(+) = pyruvate + NADH + H(+) [RHEA:23444]
